# External stimuli response > salinity > SOS (Salt Overly Sensitive) signalling pathway > SOS3-SOS2 signalling

Organism: Vaccinium macrocarpon
Source: MapMan bin assignment (PLAZA 5.0)

External stimuli response > salinity > SOS (Salt Overly Sensitive) signalling pathway > SOS3-SOS2 signalling > calcium-dependent SOS2 activator (SOS3) (1):
vmacro06533

External stimuli response > salinity > SOS (Salt Overly Sensitive) signalling pathway > SOS3-SOS2 signalling > protein kinase (SOS2) (1):
- vmacro20570

Identifier: 26.6.1.1
Parent bin: External stimuli response > salinity > SOS (Salt Overly Sensitive) signalling pathway
Child terms with annotated genes: External stimuli response > salinity > SOS (Salt Overly Sensitive) signalling pathway > SOS3-SOS2 signalling > calcium-dependent SOS2 activator (SOS3) (1); External stimuli response > salinity > SOS (Salt Overly Sensitive) signalling pathway > SOS3-SOS2 signalling > protein kinase (SOS2) (1)
